Organism: Solanum lycopersicum

Ligands in cell-cell communication lists:
- GPA1 (Guanine nucleotide-binding protein alpha-1 subunit): listed by PlantPhoneDB; from orthologs
- HSC80 (Heat shock cognate protein 80): listed by PlantPhoneDB; from orthologs
- K4ASZ8: listed by PlantPhoneDB; from orthologs
- K4AVQ8: listed by PlantPhoneDB; from orthologs
- K4BA04: listed by PlantPhoneDB; from orthologs
- K4BEL1: listed by PlantPhoneDB; from orthologs
- K4BN76: listed by PlantPhoneDB; from orthologs
- K4BNY3: listed by PlantPhoneDB; from orthologs
- K4BUW7: listed by PlantPhoneDB; from orthologs
- K4BVN6: listed by PlantPhoneDB; from orthologs
- K4BW50: listed by PlantPhoneDB; from orthologs
- K4C3T2: listed by PlantPhoneDB; from orthologs
- K4C3T4: listed by PlantPhoneDB; from orthologs
- K4CHI8: listed by PlantPhoneDB; from orthologs
- K4CKR2: listed by PlantPhoneDB; from orthologs
- K4CXH9: listed by PlantPhoneDB; from orthologs
- K4CXW2: listed by PlantPhoneDB; from orthologs
- K4DF65: listed by PlantPhoneDB; from orthologs
- K4DHR7: listed by PlantPhoneDB; from orthologs
- K4DHS4: listed by PlantPhoneDB; from orthologs
- LOC101265661: listed by PlantPhoneDB; from orthologs
- Q6UJX4: listed by PlantPhoneDB; from orthologs
- UBI3 (Ubiquitin-ribosomal protein eS31 fusion protein): listed by PlantPhoneDB; from orthologs

Receptor: K4BX69